Pentose and glucuronate interconversion in Limisphaera ngatamarikiensis

Class: Carbohydrate metabolism. Proteins placed by automatic annotation (unreviewed entries).

Member: glucuronate isomerase (EC 5.3.1.12). Genes: uxaC (G4L39_01115, A0A6M1RD32)
  aldehydo-D-galacturonate = keto-D-tagaturonate [RHEA:27702]
  D-glucuronate = D-fructuronate [RHEA:13049]
